# Cationic antimicrobial peptide (CAMP) resistance - Natronorubrum daqingense
KEGG pathway hda01503
Organism: Natronorubrum daqingense (Prokaryotes > Archaea > Methanobacteriota > Natronorubrum)
Genes are placed on KEGG's reference pathway by orthology. The organism may not use every step.
Class: Human Diseases > Drug resistance: antimicrobial

Cationic antimicrobial peptides (CAMPs) play an important role in host defense against microbial infection and are key components of the innate immune response. These are found among all classes of life ranging from prokaryotes to humans. In addition to the natural peptides, thousands of synthetic variants have been produced. CAMPs weaken the integrity of the bacterial inner and outer membranes and subsequently kill bacterial cells. On the other hand, bacteria have developed a number of mechanisms against CAMPs. These resistance mechanisms include decreased affinity to CAMPs by substitution of anionic cell surface constituents with cationic molecules; biosynthesis and crosslinking of cell envelope components; external trapping mechanisms that bind or neutralize the CAMPs by direct secretion of proteins, or the release of CAMPs binding molecules from the host cell surface; membrane efflux pumps; and production of peptidases.

[Genes]
BB347_00755: serine protease [K04771; EC 3.4.21.107]
BB347_10965: peptidylprolyl isomerase [K03767; EC 5.2.1.8]
